Organism: Tepidimonas sediminis. Proteins placed by automatic annotation (unreviewed entries).

Member: UDP-N-acetylglucosamine diphosphorylase (EC 2.7.7.23); glucosamine-1-phosphate N-acetyltransferase (EC 2.3.1.157). Genes: glmU (Tsedi_00434, A0A554WT12)
  N-acetyl-alpha-D-glucosamine 1-phosphate + UTP + H(+) = UDP-N-acetyl-alpha-D-glucosamine + diphosphate [RHEA:13509]
  alpha-D-glucosamine 1-phosphate + acetyl-CoA = N-acetyl-alpha-D-glucosamine 1-phosphate + CoA + H(+) [RHEA:13725]
Member: UDP-3-O-(3-hydroxymyristoyl)glucosamine N-acyltransferase (EC 2.3.1.191). Genes: lpxD (Tsedi_01401, A0A554WPI0)
  a UDP-3-O-[(3R)-3-hydroxyacyl]-alpha-D-glucosamine + a (3R)-hydroxyacyl-[ACP] = a UDP-2-N,3-O-bis[(3R)-3-hydroxyacyl]-alpha-D-glucosamine + holo-[ACP] + H(+) [RHEA:53836]
Member: lipid-A-disaccharide synthase (EC 2.4.1.182). Genes: lpxB (Tsedi_01404, A0A554WPJ1)
  a lipid X + a UDP-2-N,3-O-bis[(3R)-3-hydroxyacyl]-alpha-D-glucosamine = a lipid A disaccharide + UDP + H(+) [RHEA:67828]

Pathway: LPS lipid A biosynthesis (bacterial outer membrane biogenesis) in Tepidimonas sediminis.
